# Protein translocation > mitochondrion > inner mitochondrion membrane presequence-dependent insertion system

Organism: Elaeis guineensis
Source: MapMan bin assignment (PLAZA 5.0)

Protein translocation > mitochondrion > inner mitochondrion membrane presequence-dependent insertion system > membrane insertase (Oxa1) (1):
p5.00_sc00016_p0142

Identifier: 23.2.5
Parent bin: Protein translocation > mitochondrion
Child terms with annotated genes: Protein translocation > mitochondrion > inner mitochondrion membrane presequence-dependent insertion system > membrane insertase (Oxa1) (1)
